Valine, leucine, and isoleucine metabolism in Glutamicibacter arilaitensis Re117
Subsystem of EMBL GEMs Glutamicibacter arilaitensis Re117, a genome-scale metabolic model of Glutamicibacter arilaitensis Re117. It holds 18 reactions and 13 genes.
The model file names no subsystems; reactions are grouped by the subsystem or pathway that their identifiers have in BiGG, VMH, KEGG or MetaCyc, so a group may be only a fragment of its pathway.

reaction | equation | compartment | EC | gene rule | PMID
3-hydroxyisobutyryl-CoA hydrolase | H2O + (S)-3-Hydroxyisobutyryl-CoA => CoA + H+ + 3-Hydroxy-2-methylpropanoate | cytosol | 3.1.2.4 | - | -
3-hydroxyisobutyrate dehydrogenase | NAD+ + 3-Hydroxy-2-methylpropanoate => H+ + NADH + (S)-Methylmalonate semialdehyde | cytosol | 1.1.1.35 | mmsB [WP_013347579_1] | -
Acetolactate synthase | H+ + 2 Pyruvate => (S)-2-Acetolactate + CO2 | cytosol | 2.2.1.6 | ilvN [WP_013348729_1] and AARI_RS07550 [WP_041648652_1] | -
Ketol-acid reductoisomerase (2,3-dihydroxy-3-methylbutanoate) | (R)-2,3-Dihydroxy-3-methylbutanoate + NADP+ <=> (S)-2-Acetolactate + H+ + NADPH | cytosol | 1.1.1.86 | ilvC [WP_013348730_1] | -
Acyl CoA dehydrogenase  isobutyryl CoA | O2 + 2 Isobutyryl-CoA => 2 H2O + 2 2-Methylprop-2-enoyl-CoA | cytosol | 1.3.99.2 | AARI_RS01755 [WP_013347657_1] or AARI_RS05595 [WP_013348356_1] | -
Dihydroxy-acid dehydratase (2,3-dihydroxy-3-methylbutanoate) | (R)-2,3-Dihydroxy-3-methylbutanoate => 3-Methyl-2-oxobutanoate + H2O | cytosol | 4.2.1.9 | ilvD [WP_013348687_1] | -
2-isopropylmalate synthase | 3-Methyl-2-oxobutanoate + Acetyl-CoA + H2O => 3-Carboxy-3-hydroxy-4-methylpentanoate + CoA + H+ | cytosol | 2.3.3.13 | leuA [WP_041648769_1] | -
2-isopropylmalate hydratase | 2-Isopropylmaleate + H2O <=> 3-Carboxy-3-hydroxy-4-methylpentanoate | cytosol | 4.2.1.33 | leuD [WP_013348787_1] and leuC [WP_041649644_1] | -
Valine transaminase | 2-Oxoglutarate + L-Valine <=> 3-Methyl-2-oxobutanoate + L-Glutamate | cytosol | 2.6.1.6 | AARI_RS07810 [WP_013348776_1] | -
Isoleucine transaminase | 2-Oxoglutarate + L-Isoleucine <=> (S)-3-Methyl-2-oxopentanoate + L-Glutamate | cytosol | 2.6.1.42 | AARI_RS07810 [WP_013348776_1] | -
Leucine transaminase | 2-Oxoglutarate + L-Leucine <=> 4-Methyl-2-oxopentanoate + L-Glutamate | cytosol | 2.6.1.67 | AARI_RS07810 [WP_013348776_1] | -
3-isopropylmalate dehydrogenase | 3-Carboxy-2-hydroxy-4-methylpentanoate + NAD+ => 3-Carboxy-4-methyl-2-oxopentanoate + H+ + NADH | cytosol | 1.1.1.85 | AARI_RS07805 [WP_013348775_1] | -
2-Oxo-4-methyl-3-carboxypentanoate decarboxylation | 3-Carboxy-4-methyl-2-oxopentanoate + H+ => 4-Methyl-2-oxopentanoate + CO2 | cytosol | 1.1.1.85 | none (spontaneous) | -
3-isopropylmalate dehydratase | 3-Carboxy-2-hydroxy-4-methylpentanoate <=> 2-Isopropylmaleate + H2O | cytosol | 4.2.1.33 | leuD [WP_013348787_1] and leuC [WP_041649644_1] | -
L-threonine deaminase | L-Threonine => 2-Oxobutanoate + Ammonium | cytosol | 4.3.1.19 | ilvA [WP_013348119_1] | -
2-aceto-2-hydroxybutanoate synthase | 2-Oxobutanoate + H+ + Pyruvate => (S)-2-Aceto-2-hydroxybutanoate + CO2 | cytosol | 2.2.1.6 | - | -
Ketol-acid reductoisomerase (2-Acetolactate) | (S)-2-Aceto-2-hydroxybutanoate + H+ + NADPH <=> (R)-2,3-Dihydroxy-3-methylpentanoate + NADP+ | cytosol | 1.1.1.86 | ilvC [WP_013348730_1] | -
Dihydroxy-acid dehydratase (2,3-dihydroxy-3-methylpentanoate) | (R)-2,3-Dihydroxy-3-methylpentanoate => (S)-3-Methyl-2-oxopentanoate + H2O | cytosol | 4.2.1.9 | ilvD [WP_013348687_1] | -

Genes: ilvN, AARI_RS07550, AARI_RS01755, AARI_RS05595, ilvD, mmsB, AARI_RS07810, AARI_RS07805, leuD, leuC, leuA, ilvC, ilvA